A KEGG organism pathway
Organism: Alteromonas mediterranea U8 (Prokaryotes > Bacteria > other Gammaproteobacteria > Alteromonas)
Projected from a reference pathway through KEGG orthologs, so not all of it need apply to this organism.

## Genes
I634_04740: DNA mismatch repair protein MutS [K03555]
mutL (I634_17875): DNA mismatch repair protein [K03572]
I634_03265: DNA mismatch repair protein [K03573]
I634_01015: DNA helicase II [K03657; EC 5.6.2.4]
I634_08155: exodeoxyribonuclease I [K01141; EC 3.1.11.1]
I634_13190: exonuclease VII, large subunit [K03601; EC 3.1.11.6]
I634_12775: exodeoxyribonuclease VII small subunit [K03602; EC 3.1.11.6]
I634_03975: single-stranded-DNA-specific exonuclease RecJ [K07462; EC 3.1.-.-]
I634_01180: single-strand binding protein [K03111]
I634_05050: DNA polymerase III subunit alpha [K02337; EC 2.7.7.7]
I634_00010: DNA polymerase III subunit beta [K02338; EC 2.7.7.7]
I634_09030: DNA polymerase III subunit delta [K02340; EC 2.7.7.7]
I634_08415: DNA polymerase III subunit delta [K02341; EC 2.7.7.7]
I634_08240: DNA polymerase III subunit epsilon [K02342; EC 2.7.7.7]
I634_16755: DNA polymerase [K02342; EC 2.7.7.7]
I634_15510: DNA polymerase III subunit chi [K02339; EC 2.7.7.7]
I634_09475: NAD-dependent DNA ligase [K01972; EC 6.5.1.2]
I634_02505: DNA adenine methylase [K06223; EC 2.1.1.72]
I634_18500: DNA polymerase III subunit epsilon

This pathway is Mismatch repair - Alteromonas mediterranea U8.
KEGG pathway amao03430
Class: Genetic Information Processing > Replication and repair
